One subsystem of AGORA2 Bacteroides thetaiotaomicron ERR1022413, a genome-scale metabolic model of Bacteroides thetaiotaomicron ERR1022413, version 2.01: 12 reactions and 19 genes.

reaction | equation | compartment | EC | gene rule | PMID
Carbamoyl-Phosphate Synthase (Glutamine-Hydrolysing) | 2 ATP + L-glutamine + H2O + Bicarbonate => 2 ADP + Carbamoyl phosphate + L-glutamate + 2 H+ + phosphate | cytosol | 6.3.5.5 | ERR1022413.contigs.RAST.CDS.4264 and (ERR1022413.contigs.RAST.CDS.4265 or ERR1022413.contigs.RAST.CDS.1444) | -
aspartate carbamoyltransferase | L-aspartate + Carbamoyl phosphate => N-Carbamoyl-L-aspartate + H+ + phosphate | cytosol | 2.1.3.2 | ERR1022413.contigs.RAST.CDS.4016 or ERR1022413.contigs.RAST.CDS.4017 | -
Dihydroorotase | (S)-dihydroorotate + H2O <=> N-Carbamoyl-L-aspartate + H+ | cytosol | 3.5.2.3 | ERR1022413.contigs.RAST.CDS.4808 | -
CTP Synthase (Glutamine) | ATP + L-glutamine + H2O + UTP => ADP + CTP + L-glutamate + 2 H+ + phosphate | cytosol | 6.3.4.2 | ERR1022413.contigs.RAST.CDS.4300 | -
dihydoorotic acid dehydrogenase (quinone8) | (S)-dihydroorotate + Ubiquinone-8 => Orotate + Ubiquinol-8 | cytosol | 1.3.5.2 | (ERR1022413.contigs.RAST.CDS.3756 and ERR1022413.contigs.RAST.CDS.3757) or ERR1022413.contigs.RAST.CDS.3664 | -
Orotidine-5-phosphate pyrophosphate phosphoribosyltransferase | Orotate + 5-Phospho-alpha-D-ribose 1-diphosphate => Orotidine 5-phosphate + Diphosphate | cytosol | 2.4.2.10 | ERR1022413.contigs.RAST.CDS.4924 | -
Orotidine-5-Phosphate Decarboxylase | H+ + Orotidine 5-phosphate => CO2 + UMP | cytosol | 4.1.1.23 | ERR1022413.contigs.RAST.CDS.1782 | -
dihydroorotic acid (menaquinone-8) | (S)-dihydroorotate + Menaquinone 8 => Menaquinol 8 + Orotate | cytosol | 1.3.5.2 | (ERR1022413.contigs.RAST.CDS.3757 and ERR1022413.contigs.RAST.CDS.3756) or ERR1022413.contigs.RAST.CDS.3664 | -
Uridine Kinase (ATP:Uridine) | ATP + Uridine => ADP + H+ + UMP | cytosol | 2.7.1.213, 2.7.1.48 | ERR1022413.contigs.RAST.CDS.4755 or ERR1022413.contigs.RAST.CDS.2008 | -
uridine kinase (GTP:Uridine) | GTP + Uridine => GDP + H+ + UMP | cytosol | 2.7.1.48 | ERR1022413.contigs.RAST.CDS.4755 or ERR1022413.contigs.RAST.CDS.2008 | -
uridine kinase (ITP:Uridine) | ITP(3-) + Uridine => H+ + IDP(3-) + UMP | cytosol | 2.7.1.48 | ERR1022413.contigs.RAST.CDS.2008 or ERR1022413.contigs.RAST.CDS.4755 | -
yUMP synthetase | alpha-D-Ribose 5-phosphate + uracil <=> H2O + Pseudouridine 5-phosphate | cytosol | 4.2.1.70 | (ERR1022413.contigs.RAST.CDS.3321 and ERR1022413.contigs.RAST.CDS.668) or unknown genes and ERR1022413.contigs.RAST.CDS.1895 and ERR1022413.contigs.RAST.CDS.1449 and ERR1022413.contigs.RAST.CDS.4905 and unknown gene) | -

Genes: ERR1022413.contigs.RAST.CDS.4016, ERR1022413.contigs.RAST.CDS.4017, ERR1022413.contigs.RAST.CDS.4264, ERR1022413.contigs.RAST.CDS.4265, ERR1022413.contigs.RAST.CDS.1444, ERR1022413.contigs.RAST.CDS.4300, ERR1022413.contigs.RAST.CDS.3756, ERR1022413.contigs.RAST.CDS.3757, ERR1022413.contigs.RAST.CDS.3664, ERR1022413.contigs.RAST.CDS.4808, ERR1022413.contigs.RAST.CDS.1782, ERR1022413.contigs.RAST.CDS.4924, ERR1022413.contigs.RAST.CDS.4755, ERR1022413.contigs.RAST.CDS.2008, ERR1022413.contigs.RAST.CDS.3321, ERR1022413.contigs.RAST.CDS.668, ERR1022413.contigs.RAST.CDS.1895, ERR1022413.contigs.RAST.CDS.1449, ERR1022413.contigs.RAST.CDS.4905

Subsystem: Pyrimidine synthesis